Streptomycin biosynthesis in unclassified Barnesiellaceae (metagenomic species pangenome msp_0870)
Subsystem of Gut microbiome atlas model msp_0870, a genome-scale metabolic model of unclassified Barnesiellaceae (metagenomic species pangenome msp_0870). It holds 6 reactions.
The model file names no subsystems; reactions are grouped by the subsystem or pathway that their identifiers have in BiGG, VMH, KEGG or MetaCyc, so a group may be only a fragment of its pathway.

1. ATP:D-glucose 6-phosphotransferase, EC 2.7.1.1, 2.7.1.2
   ATP + D-Glucose => ADP + D-glucose-6-phosphate  (cytosol)

2. 1D-myo-Inositol 3-phosphate phosphahydrolase, EC 3.1.3.25
   H2O + Inositol 3-phosphate => Phosphate + H+ + L-Inositol  (cytosol)

3. dTTP:alpha-D-glucose-1-phosphate thymidylyltransferase, EC 2.7.7.24, 2.7.7.33
   Glucose-1-phosphate + TTP <=> PPi + dTDPglucose  (cytosol)

4. dTDPglucose 4,6-hydro-lyase, EC 4.2.1.46
   dTDPglucose => H2O + dTDP-4-oxo-6-deoxy-D-glucose  (cytosol)

5. dTDP-4-dehydro-6-deoxy-D-glucose 3,5-epimerase, EC 5.1.3.13
   dTDP-4-oxo-6-deoxy-D-glucose <=> dTDP-4-oxo-L-rhamnose  (cytosol)

6. dTDP-6-deoxy-L-mannose:NADP+ 4-oxidoreductase, EC 1.1.1.133
   NADPH + H+ + dTDP-4-oxo-L-rhamnose => NADP + dTDP-rhamnose  (cytosol)